AMP biosynthesis via de novo pathway in Mycobacterium terramassiliense

Class: Purine metabolism. Proteins placed by automatic annotation (unreviewed entries).

Sub-pathway: AMP from IMP
Step 1 of 2: adenylosuccinate synthase (EC 6.3.4.4). Genes: purA (MTAB308_2692, A0A2U3NCE1)
  IMP + L-aspartate + GTP = N(6)-(1,2-dicarboxyethyl)-AMP + GDP + phosphate + 2 H(+) [RHEA:15753]
Step 2 of 2: adenylosuccinate lyase (EC 4.3.2.2). Genes: MTAB308_3950 (A0A2U3NFX1)
  N(6)-(1,2-dicarboxyethyl)-AMP = fumarate + AMP [RHEA:16853]
  (2S)-2-[5-amino-1-(5-phospho-beta-D-ribosyl)imidazole-4-carboxamido]succinate = 5-amino-1-(5-phospho-beta-D-ribosyl)imidazole-4-carboxamide + fumarate [RHEA:23920]
